Thymidylate biosynthesis in Nordella HKS 07

Genome GCF_011046735.1 (Alphaproteobacteria); 4 of 7 orthologous groups present.

- Dcd, dCTP deaminase (COG0717; EC 3.5.4.13): G5V57_RS15095 (WP_165168334.1, 374 aa)
- Dut, dUTP pyrophosphatase (dUTPase) (COG0756; EC 3.6.1.23): G5V57_RS13915 (WP_165168077.1, 146 aa)
- ThyA, Thymidylate synthase (COG0207; EC 2.1.1.45): G5V57_RS31830 (WP_165172928.1, 264 aa)
- Tmk, Thymidylate kinase (COG0125; EC 2.7.4.9): G5V57_RS28630 (WP_165171745.1, 210 aa)
Not found in this genome: NrdD (COG1328), Dut2 (COG4508), ThyX (COG1351)
